# Protein homeostasis > ubiquitin-proteasome system > 26S proteasome > 19S regulatory particle > non-ATPase components > regulatory component RPN7

Organism: Lonicera japonica
Source: MapMan bin assignment (PLAZA 5.0)

Genes assigned to this bin (2):
- Lj9A475T64
- Lj5A100G57

Identifier: 19.2.5.2.2.6
Parent bin: Protein homeostasis > ubiquitin-proteasome system > 26S proteasome > 19S regulatory particle > non-ATPase components
